Redox homeostasis > thiol-based redox regulation > thioredoxin activities > Z-type thioredoxin
Solanum lycopersicum, MapMan bin assignment (MapMan store resource 539)

Identifier: 10.4.3.7
Parent bin: Redox homeostasis > thiol-based redox regulation > thioredoxin activities

Genes assigned to this bin (1):
- CITRX (thioredoxin)
